Organism: Brassica oleracea
Source: MapMan bin assignment (PLAZA 5.0)

Genes assigned to this bin (10):
BolC2t07590H BolC2t07873H BolC3t15392H BolC4t26523H BolC5t29160H BolC5t29161H BolC6t37226H BolC7t44872H BolC8t50045H BolC9t56503H

MapMan bin: Cytoskeleton organisation > microfilament network > actin polymerisation > SCAR/WAVE ARP2/3-activating complex > component ABIL
Identifier: 20.2.2.2.5
Parent bin: Cytoskeleton organisation > microfilament network > actin polymerisation > SCAR/WAVE ARP2/3-activating complex
